# Protein homeostasis > proteolysis > serine-type peptidase activities > chloroplast Clp-type protease complex > non-proteolytic core component ClpR

Organism: Triticum dicoccoides
Source: MapMan bin assignment (PLAZA 5.0)

Genes assigned to this bin (6):
LOC119349824, TRIDC4AG019920, TRIDC3BG029780, LOC119294958, TRIDC3AG026080, TRIDC4BG029320

Identifier: 19.4.2.9.2
Parent bin: Protein homeostasis > proteolysis > serine-type peptidase activities > chloroplast Clp-type protease complex
